# Bacterial secretion system - Janthinobacterium lividum
KEGG pathway jlv03070
Organism: Janthinobacterium lividum (Prokaryotes > Bacteria > Betaproteobacteria > Janthinobacterium)
Genes are placed on KEGG's reference pathway by orthology. The organism may not use every step.
Class: Environmental Information Processing > Membrane transport

Gram-negative bacteria secrete a wide range of proteins whose functions include biogenesis of organelles, such as pilli and flagella, nutrient acquisition, virulence, and efflux of drugs and other toxins. Six distinct secretion systems have been shown to mediate protein export through the inner and outer membranes of Gram-negative bacteria. These pathways are highly conserved throughout the Gram-negative bacterial species. In Gram-positive bacteria, secreted proteins are commonly translocated across the single membrane by the Sec pathway or the two-arginine (Tat) pathway.

Genes:
- G3257_11785: TolC family protein [K12340]
- G3257_15565: TolC family protein [K12340]
- G3257_27210: TolC family outer membrane protein [K12340]
- G3257_15560: HlyD family type I secretion periplasmic adaptor subunit [K11003]
- G3257_15555: type I secretion system permease/ATPase [K11004]
- gspD (G3257_02570): type II secretion system secretin GspD [K02453]
- G3257_08445: general secretion pathway protein GspD [K02453]
- G3257_26260: general secretion pathway protein GspD [K02453]
- G3257_02585: hypothetical protein [K02452]
- gspF (G3257_02580): type II secretion system inner membrane protein GspF [K02455]
- G3257_08415: type II secretion system F family protein [K02455]
- G3257_26230: type II secretion system F family protein [K02455]
- gspG (G3257_02530): type II secretion system major pseudopilin GspG [K02456]
- gspG (G3257_08410): type II secretion system major pseudopilin GspG [K02456]
- G3257_08450: type II secretion system protein [K02456]
- G3257_08455: prepilin-type N-terminal cleavage/methylation domain-containing protein [K02456]
- G3257_26265: type II secretion system protein [K02456]
- G3257_26270: type II secretion system protein [K02456]
- G3257_02535: type II secretion system protein GspH [K02457]
- gspI (G3257_02540): type II secretion system minor pseudopilin GspI [K02458]
- G3257_02545: prepilin-type N-terminal cleavage/methylation domain-containing protein [K02459]
- gspK (G3257_02550): type II secretion system minor pseudopilin GspK [K02460]
- G3257_02555: general secretion pathway protein GspL [K02461]
- G3257_02560: type II secretion system protein M [K02462]
- gspE (G3257_02575): type II secretion system ATPase GspE [K02454; EC 7.4.2.8]
- G3257_08420: type II/IV secretion system protein [K02454; EC 7.4.2.8]
- G3257_24160: type II/IV secretion system protein [K02454; EC 7.4.2.8]
- G3257_26235: type II/IV secretion system protein [K02454; EC 7.4.2.8]
- secD (G3257_27970): protein translocase subunit SecD [K03072]
- secF (G3257_27965): protein translocase subunit SecF [K03074]
- secE (G3257_02835): preprotein translocase subunit SecE [K03073]
- secG (G3257_21375): preprotein translocase subunit SecG [K03075]
- secY (G3257_03190): preprotein translocase subunit SecY [K03076]
- yajC (G3257_27975): preprotein translocase subunit YajC [K03210]
- yidC (G3257_28350): membrane protein insertase YidC [K03217]
- secA (G3257_05855): preprotein translocase subunit SecA [K03070; EC 7.4.2.8]
- ftsY (G3257_05680): signal recognition particle-docking protein FtsY [K03110]
- secB (G3257_02495): protein-export chaperone SecB [K03071]
- ffh (G3257_25890): signal recognition particle protein [K03106; EC 3.6.5.4]
- tatA (G3257_00515): Sec-independent protein translocase subunit TatA [K03116]
- tatB (G3257_00510): Sec-independent protein translocase subunit TatB [K03117]
- tatC (G3257_00505): twin-arginine translocase subunit TatC [K03118]
- tssI (G3257_14020): type VI secretion system tip protein VgrG [K11904]
- G3257_14075: type VI secretion system tip protein VgrG [K11904]
- G3257_14050: type VI secretion system tube protein Hcp [K11903]
- G3257_14335: Hcp1 family type VI secretion system effector [K11903]
- G3257_21645: type VI secretion system tube protein Hcp [K11903]
- tssJ (G3257_21665): type VI secretion system lipoprotein TssJ [K11906]
- tssM (G3257_14160): type VI secretion system membrane subunit TssM [K11891]
- tssM (G3257_21690): type VI secretion system membrane subunit TssM [K11891]
- G3257_14025: DotU family type IV/VI secretion system protein [K11892]
- G3257_21675: DotU family type IV/VI secretion system protein [K11892]
- tssH (G3257_14070): type VI secretion system ATPase TssH [K11907]
- tssH (G3257_21635): type VI secretion system ATPase TssH [K11907]
